Histidine metabolism in Aminobacterium mobile DSM 12262
Subsystem of EMBL GEMs Aminobacterium mobile DSM 12262, a genome-scale metabolic model of Aminobacterium mobile DSM 12262. It holds 14 reactions and 13 genes.
The model file names no subsystems; reactions are grouped by the subsystem or pathway that their identifiers have in BiGG, VMH, KEGG or MetaCyc, so a group may be only a fragment of its pathway.

- Allantoate + H2O ⇌ (-)-Ureidoglycolate + Urea in the cytosol. Allantoate amidinohydrolase  reversible (EC 3.5.3.4), encoded by WP_024821298.1.
- ATP + Alpha-D-Ribose 5-phosphate ⇌ AMP + H+ + 5-Phospho-alpha-D-ribose 1-diphosphate in the cytosol. Phosphoribosylpyrophosphate synthetase (EC 2.7.6.1), encoded by WP_024822435.1.
- ATP + 5-Phospho-alpha-D-ribose 1-diphosphate → Diphosphate + 1-(5-Phosphoribosyl)-ATP in the cytosol. ATP phosphoribosyltransferase (EC 2.4.2.17), encoded by WP_024822498.1.
- H2O + 1-(5-Phosphoribosyl)-ATP → H+ + Diphosphate + 1-(5-Phosphoribosyl)-AMP in the cytosol. Phosphoribosyl-ATP pyrophosphatase (EC 3.6.1.31), encoded by WP_024822502.1.
- H2O + 1-(5-Phosphoribosyl)-AMP → 1-(5-Phosphoribosyl)-5-[(5-phosphoribosylamino)methylideneamino]imidazole-4-carboxamide in the cytosol. Phosphoribosyl-AMP cyclohydrolase (EC 3.5.4.19), encoded by WP_024822502.1.
- 1-(5-Phosphoribosyl)-5-[(5-phosphoribosylamino)methylideneamino]imidazole-4-carboxamide ⇌ 5-[(5-phospho-1-deoxyribulos-1-ylamino)methylideneamino]-1-(5-phosphoribosyl)imidazole-4-carboxamide in the cytosol. 1-(5-phosphoribosyl)-5-[(5-phosphoribosylamino)methylideneamino)imidazole-4-carboxamide isomerase (EC 5.3.1.16), encoded by WP_024822500.1.
- L-Glutamine + 5-[(5-phospho-1-deoxyribulos-1-ylamino)methylideneamino]-1-(5-phosphoribosyl)imidazole-4-carboxamide → 5-Amino-1-(5-Phospho-D-ribosyl)imidazole-4-carboxamide + D-erythro-1-(Imidazol-4-yl)glycerol 3-phosphate + L-Glutamate + H+ in the cytosol. Imidazole-glycerol-3-phosphate synthase (EC 4.1.3.-), encoded by WP_024822501.1.
- D-erythro-1-(Imidazol-4-yl)glycerol 3-phosphate → H2O + 3-(Imidazol-4-yl)-2-oxopropyl phosphate in the cytosol. Imidazoleglycerol-phosphate dehydratase (EC 4.2.1.19), encoded by WP_024822499.1.
- L-Glutamate + 3-(Imidazol-4-yl)-2-oxopropyl phosphate → 2-Oxoglutarate + L-Histidinol phosphate in the cytosol. Histidinol-phosphate transaminase (EC 2.6.1.9), encoded by WP_024822015.1 or WP_024822172.1.
- H2O + L-Histidinol phosphate → L-Histidinol + Phosphate in the cytosol. Histidinol-phosphatase (EC 3.1.3.15), encoded by WP_051461082.1.
- H2O + L-Histidinol + 2 NAD+ → 3 H+ + L-Histidine + 2 NADH in the cytosol. Histidinol dehydrogenase (EC 1.1.1.23), encoded by WP_024822496.1.
- L-Histidine → Ammonium + Urocanate in the cytosol. Histidase r (EC 4.3.1.3), encoded by WP_024821287.1.
- H2O + Urocanate → 4-Imidazolone-5-propanoate in the cytosol. Urocanase (EC 4.2.1.49), no gene assigned.
- H2O + 4-Imidazolone-5-propanoate → H+ + N-Formimidoyl-L-glutamate in the cytosol. Imidazolonepropionase (EC 3.5.2.7), encoded by WP_024821595.1.